A KEGG organism pathway
Organism: Alicyclobacillus sp. SO9 (Prokaryotes > Bacteria > Bacilli > Alicyclobacillus)
Derived from the reference map by orthology, which does not show that the pathway is active here.
Only part of this genome's gene assignments is listed here.

[Reaction sequence 1 (genes listed for only part of it)]
1. L-Histidine => Urocanate. L-Histidine <=> Urocanate + Ammonia (R01168, EC 4.3.1.3). Catalysed by histidine ammonia-lyase: hutH (GI364_07715).
2. Urocanate => 4-Imidazolone-5-propanoate. 4-Imidazolone-5-propanoate <=> Urocanate + H2O (R02914, EC 4.2.1.49). Catalysed by urocanate hydratase: hutU (GI364_01850), hutU (GI364_01860).
3. 4-Imidazolone-5-propanoate => N-Formimino-L-glutamate. 4-Imidazolone-5-propanoate + H2O <=> N-Formimino-L-glutamate (R02288, EC 3.5.2.7). Catalysed by imidazolonepropionase: GI364_01845.
4. N-Formimino-L-glutamate => N-Formyl-L-glutamate. Reaction R02286.
5. N-Formyl-L-glutamate => L-Glutamate. Reaction R00525.

[Reaction sequence 2 (genes listed for only part of it)]
1. 5-Phospho-alpha-D-ribose 1-diphosphate <=> 1-(5-Phospho-D-ribosyl)-ATP. Reaction R01071.
2. 1-(5-Phospho-D-ribosyl)-ATP => Phosphoribosyl-AMP. 1-(5-Phospho-D-ribosyl)-ATP + H2O <=> Phosphoribosyl-AMP + Diphosphate (R04035, EC 3.6.1.31). Catalysed by phosphoribosyl-AMP cyclohydrolase / phosphoribosyl-ATP pyrophosphohydrolase: hisI (GI364_07180).
3. Phosphoribosyl-AMP => 5-(5-Phospho-D-ribosylaminoformimino)-1-(5-phosphoribosyl)-imidazole-4-carboxamide. Phosphoribosyl-AMP + H2O <=> 5-(5-Phospho-D-ribosylaminoformimino)-1-(5-phosphoribosyl)-imidazole-4-carboxamide (R04037, EC 3.5.4.19). Catalysed by phosphoribosyl-AMP cyclohydrolase / phosphoribosyl-ATP pyrophosphohydrolase: hisI.
4. 5-(5-Phospho-D-ribosylaminoformimino)-1-(5-phosphoribosyl)-imidazole-4-carboxamide <=> N-(5'-Phospho-D-1'-ribulosylformimino)-5-amino-1-(5''-phospho-D-ribosyl)-4-imidazolecarboxamide (R04640, EC 5.3.1.16). Catalysed by phosphoribosylformimino-5-aminoimidazole carboxamide ribotide isomerase: hisA (GI364_07170).
5. N-(5'-Phospho-D-1'-ribulosylformimino)-5-amino-1-(5''-phospho-D-ribosyl)-4-imidazolecarboxamide => D-erythro-1-(Imidazol-4-yl)glycerol 3-phosphate. N-(5'-Phospho-D-1'-ribulosylformimino)-5-amino-1-(5''-phospho-D-ribosyl)-4-imidazolecarboxamide + L-Glutamine <=> D-erythro-1-(Imidazol-4-yl)glycerol 3-phosphate + 1-(5'-Phosphoribosyl)-5-amino-4-imidazolecarboxamide + L-Glutamate (R04558, EC 4.3.2.10). Catalysed by imidazole glycerol-phosphate synthase subunit HisF: hisF (GI364_07175); imidazole glycerol-phosphate synthase subunit HisH: hisH (GI364_07165).
6. D-erythro-1-(Imidazol-4-yl)glycerol 3-phosphate => 3-(Imidazol-4-yl)-2-oxopropyl phosphate. D-erythro-1-(Imidazol-4-yl)glycerol 3-phosphate <=> 3-(Imidazol-4-yl)-2-oxopropyl phosphate + H2O (R03457, EC 4.2.1.19). Catalysed by imidazoleglycerol-phosphate dehydratase: hisB (GI364_07160).
7. 3-(Imidazol-4-yl)-2-oxopropyl phosphate <=> L-Histidinol phosphate. Reaction R03243.
8. L-Histidinol phosphate => L-Histidinol. Reaction R03013.
9. L-Histidinol => L-Histidinal. L-Histidinol + NAD+ <=> L-Histidinal + NADH + H+ (R03012, EC 1.1.1.23). Catalysed by histidinol dehydrogenase: hisD (GI364_07155).
10. L-Histidinal => L-Histidine. L-Histidinal + H2O + NAD+ <=> L-Histidine + NADH + H+ (R01163, EC 1.1.1.23). Catalysed by histidinol dehydrogenase: hisD.

Name of this pathway: Histidine metabolism - Alicyclobacillus sp. SO9
KEGG pathway alic00340
Class: Metabolism > Amino acid metabolism

[Modules complete in this genome]
* Histidine degradation, histidine => N-formiminoglutamate => glutamate (M00045)
